Sucrose metabolism in Aeromonas simiae

Class: Glycan biosynthesis. Proteins placed by automatic annotation (unreviewed entries).

Other members. Genes: FE240_05035 (A0A5J6WV17)
